Regulon: ONIVA09G11670 targets
Species: Oryza nivara
Database: PlantRegMap
Method: promoter scan with the factor's binding motif, no further support

Genes with the motif in their promoter (404):
EPlONIG00000000072, EPlONIG00000000156, EPlONIG00000000159, EPlONIG00000000175, EPlONIG00000000300, EPlONIG00000000691, EPlONIG00000000806, EPlONIG00000001026, EPlONIG00000001246, EPlONIG00000001333, EPlONIG00000001391, EPlONIG00000001398, EPlONIG00000001404, EPlONIG00000001697, EPlONIG00000001930, ONIVA01G00110, ONIVA01G02430, ONIVA01G03720, ONIVA01G04150, ONIVA01G04160, ONIVA01G04170, ONIVA01G04180, ONIVA01G04260, ONIVA01G05860, ONIVA01G06580,
ONIVA01G07040, ONIVA01G08200, ONIVA01G09020, ONIVA01G10910, ONIVA01G11580, ONIVA01G11710, ONIVA01G11750, ONIVA01G12390, ONIVA01G12770, ONIVA01G13490, ONIVA01G14700, ONIVA01G14770, ONIVA01G16440, ONIVA01G16990, ONIVA01G18360, ONIVA01G18530, ONIVA01G19980, ONIVA01G20790, ONIVA01G21060, ONIVA01G21360, ONIVA01G21980, ONIVA01G22260, ONIVA01G22310, ONIVA01G23400, ONIVA01G23430,
ONIVA01G24380, ONIVA01G25580, ONIVA01G25970, ONIVA01G26470, ONIVA01G26670, ONIVA01G27120, ONIVA01G27240, ONIVA01G27380, ONIVA01G27910, ONIVA01G28440, ONIVA01G29170, ONIVA01G30420, ONIVA01G31610, ONIVA01G31620, ONIVA01G34620, ONIVA01G36930, ONIVA01G37030, ONIVA01G37650, ONIVA01G38700, ONIVA01G39450, ONIVA01G40730, ONIVA01G41150, ONIVA01G43110, ONIVA01G43120, ONIVA01G44450,
ONIVA01G46580, ONIVA01G47200, ONIVA01G48080, ONIVA01G48270, ONIVA01G48910, ONIVA01G49540, ONIVA01G49790, ONIVA01G50240, ONIVA01G51810, ONIVA02G00680, ONIVA02G01400, ONIVA02G04590, ONIVA02G04910, ONIVA02G06050, ONIVA02G06350, ONIVA02G07200, ONIVA02G07300, ONIVA02G07310, ONIVA02G07480, ONIVA02G07630, ONIVA02G08250, ONIVA02G08260, ONIVA02G08570, ONIVA02G09150, ONIVA02G10870,
ONIVA02G11380, ONIVA02G15240, ONIVA02G15460, ONIVA02G15740, ONIVA02G16740, ONIVA02G17570, ONIVA02G19240, ONIVA02G19430, ONIVA02G19790, ONIVA02G19880, ONIVA02G20150, ONIVA02G20170, ONIVA02G21780, ONIVA02G22160, ONIVA02G24150, ONIVA02G25300, ONIVA02G26010, ONIVA02G27240, ONIVA02G27540, ONIVA02G33280, ONIVA02G34930, ONIVA02G35060, ONIVA02G36320, ONIVA02G37060, ONIVA02G40840,
ONIVA03G00040, ONIVA03G02220, ONIVA03G02960, ONIVA03G03170, ONIVA03G03740, ONIVA03G03750, ONIVA03G04140, ONIVA03G04740, ONIVA03G05070, ONIVA03G06000, ONIVA03G06670, ONIVA03G07130, ONIVA03G07180, ONIVA03G09150, ONIVA03G09740, ONIVA03G10460, ONIVA03G11110, ONIVA03G11750, ONIVA03G11760, ONIVA03G12170, ONIVA03G12450, ONIVA03G13010, ONIVA03G17640, ONIVA03G18930, ONIVA03G18960,
ONIVA03G19340, ONIVA03G20110, ONIVA03G21150, ONIVA03G21280, ONIVA03G21970, ONIVA03G22490, ONIVA03G23030, ONIVA03G23670, ONIVA03G24710, ONIVA03G26540, ONIVA03G27760, ONIVA03G30160, ONIVA03G30770, ONIVA03G31740, ONIVA03G32470, ONIVA03G33820, ONIVA03G34890, ONIVA03G35240, ONIVA03G35450, ONIVA03G35770, ONIVA03G36450, ONIVA03G36740, ONIVA03G39420, ONIVA03G40710, ONIVA03G42320,
ONIVA03G42360, ONIVA04G01140, ONIVA04G02150, ONIVA04G02880, ONIVA04G03960, ONIVA04G04150, ONIVA04G05740, ONIVA04G06250, ONIVA04G06650, ONIVA04G07470, ONIVA04G08100, ONIVA04G08430, ONIVA04G10000, ONIVA04G11590, ONIVA04G13240, ONIVA04G13480, ONIVA04G14640, ONIVA04G14820, ONIVA04G15470, ONIVA04G16920, ONIVA04G19850, ONIVA04G20350, ONIVA04G21150, ONIVA04G21500, ONIVA04G21930,
ONIVA04G22210, ONIVA04G22560, ONIVA04G25060, ONIVA04G26290, ONIVA04G26830, ONIVA04G29910, ONIVA05G02720, ONIVA05G03130, ONIVA05G03140, ONIVA05G03170, ONIVA05G03400, ONIVA05G05570, ONIVA05G06750, ONIVA05G07180, ONIVA05G08310, ONIVA05G08420, ONIVA05G09330, ONIVA05G09970, ONIVA05G11620, ONIVA05G11980, ONIVA05G12250, ONIVA05G14390, ONIVA05G16700, ONIVA05G18590, ONIVA05G20530,
ONIVA05G20890, ONIVA05G21210, ONIVA05G23160, ONIVA05G23390, ONIVA05G24290, ONIVA05G26080, ONIVA05G26230, ONIVA05G26620, ONIVA05G27390, ONIVA05G27930, ONIVA05G28030, ONIVA05G28960, ONIVA05G28970, ONIVA06G01630, ONIVA06G01740, ONIVA06G01810, ONIVA06G01920, ONIVA06G01930, ONIVA06G02170, ONIVA06G02300, ONIVA06G04980, ONIVA06G06470, ONIVA06G08080, ONIVA06G09280, ONIVA06G09380,
ONIVA06G09610, ONIVA06G09800, ONIVA06G11420, ONIVA06G12480, ONIVA06G13190, ONIVA06G14640, ONIVA06G17480, ONIVA06G17710, ONIVA06G19560, ONIVA06G20210, ONIVA06G20290, ONIVA06G25080, ONIVA06G26810, ONIVA06G27980, ONIVA06G28230, ONIVA06G28600, ONIVA06G29550, ONIVA06G29900, ONIVA06G31230, ONIVA07G00680, ONIVA07G01870, ONIVA07G02130, ONIVA07G02140, ONIVA07G02870, ONIVA07G03400,
ONIVA07G03630, ONIVA07G04260, ONIVA07G06030, ONIVA07G06040, ONIVA07G06560, ONIVA07G07260, ONIVA07G07940, ONIVA07G12090, ONIVA07G12150, ONIVA07G14000, ONIVA07G14140, ONIVA07G16460, ONIVA07G20210, ONIVA07G20550, ONIVA07G25450, ONIVA07G26710, ONIVA08G00110, ONIVA08G00920, ONIVA08G01320, ONIVA08G01330, ONIVA08G03470, ONIVA08G03580, ONIVA08G03910, ONIVA08G04820, ONIVA08G04990,
ONIVA08G07140, ONIVA08G07650, ONIVA08G07850, ONIVA08G08550, ONIVA08G09030, ONIVA08G09340, ONIVA08G09480, ONIVA08G10700, ONIVA08G11080, ONIVA08G11090, ONIVA08G11220, ONIVA08G12910, ONIVA08G13320, ONIVA08G14000, ONIVA08G15410, ONIVA08G16820, ONIVA08G18910, ONIVA08G19810, ONIVA08G23270, ONIVA08G23710, ONIVA08G25010, ONIVA08G26180, ONIVA08G26910, ONIVA09G00200, ONIVA09G00440,
ONIVA09G00800, ONIVA09G04830, ONIVA09G05530, ONIVA09G08470, ONIVA09G08620, ONIVA09G09110, ONIVA09G09740, ONIVA09G09980, ONIVA09G10320, ONIVA09G11250, ONIVA09G14880, ONIVA09G16830, ONIVA09G16840, ONIVA09G19710, ONIVA09G20100, ONIVA09G20390, ONIVA10G00190, ONIVA10G00680, ONIVA10G02240, ONIVA10G02950, ONIVA10G04040, ONIVA10G06250, ONIVA10G06630, ONIVA10G07420, ONIVA10G08150,
ONIVA10G09590, ONIVA10G10340, ONIVA10G11830, ONIVA10G12250, ONIVA10G14690, ONIVA10G14780, ONIVA10G15190, ONIVA10G15400, ONIVA10G16310, ONIVA10G16870, ONIVA10G17630, ONIVA10G19430, ONIVA10G21350, ONIVA11G00240, ONIVA11G01010, ONIVA11G01710, ONIVA11G02550, ONIVA11G03380, ONIVA11G03510, ONIVA11G04300, ONIVA11G04890, ONIVA11G09650, ONIVA11G10400, ONIVA11G12570, ONIVA11G12680,
ONIVA11G12870, ONIVA11G13040, ONIVA11G14360, ONIVA11G15100, ONIVA11G17650, ONIVA11G19620, ONIVA11G20460, ONIVA11G21670, ONIVA12G00300, ONIVA12G00390, ONIVA12G00640, ONIVA12G00800, ONIVA12G01120, ONIVA12G01230, ONIVA12G01260, ONIVA12G02420, ONIVA12G03290, ONIVA12G05470, ONIVA12G05590, ONIVA12G05980, ONIVA12G06110, ONIVA12G07420, ONIVA12G08340, ONIVA12G11500, ONIVA12G13570,
ONIVA12G15720, ONIVA12G16060, ONIVA12G16330, ONIVA12G18920
